Porphyrin metabolism - Arsenophonus sp. aPb
KEGG pathway arse00860
Organism: Arsenophonus sp. aPb (Prokaryotes > Bacteria > Enterobacteria > Arsenophonus)
Genes are placed on KEGG's reference pathway by orthology. The organism may not use every step.
Only part of this genome's gene assignments is listed here.
Class: Metabolism > Metabolism of cofactors and vitamins

## Heme biosynthesis, plants and bacteria, glutamate => heme (module M00121, complete in this genome)
1) L-Glutamate => L-Glutamyl-tRNA(Glu). tRNA(Glu) + L-Glutamate + ATP <=> L-Glutamyl-tRNA(Glu) + Diphosphate + AMP (R05578, EC 6.1.1.17). Catalysed by glutamyl-tRNA synthetase: gltX (QE177_09620).
2) L-Glutamyl-tRNA(Glu) => (S)-4-Amino-5-oxopentanoate. L-Glutamyl-tRNA(Glu) + NADPH + H+ <=> (S)-4-Amino-5-oxopentanoate + tRNA(Glu) + NADP+ (R04109, EC 1.2.1.70). Catalysed by glutamyl-tRNA reductase: hemA (QE177_06545).
3) (S)-4-Amino-5-oxopentanoate => 5-Aminolevulinate. Reaction R02272.
4) 5-Aminolevulinate => Porphobilinogen. 2 5-Aminolevulinate <=> Porphobilinogen + 2 H2O (R00036, EC 4.2.1.24). Catalysed by porphobilinogen synthase: hemB (QE177_03370).
5) Porphobilinogen => Hydroxymethylbilane. 4 Porphobilinogen + H2O <=> Hydroxymethylbilane + 4 Ammonia (R00084, EC 2.5.1.61). Catalysed by hydroxymethylbilane synthase: hemC (QE177_00995).
6) Hydroxymethylbilane => Uroporphyrinogen III. Hydroxymethylbilane <=> Uroporphyrinogen III + H2O (R03165, EC 4.2.1.75). Catalysed by uroporphyrinogen-III synthase: hemD (QE177_00990).
7) Uroporphyrinogen III => Coproporphyrinogen III. Uroporphyrinogen III <=> Coproporphyrinogen III + 4 CO2 (R03197, EC 4.1.1.37). Catalysed by uroporphyrinogen decarboxylase: hemE (QE177_13545).
8) Coproporphyrinogen III => Protoporphyrinogen IX. Coproporphyrinogen III + Oxygen <=> Protoporphyrinogen IX + 2 CO2 + 2 H2O (R03220, EC 1.3.3.3). Catalysed by coproporphyrinogen III oxidase: hemF (QE177_09690). Alternatively: Coproporphyrinogen III + 2 S-Adenosyl-L-methionine <=> Protoporphyrinogen IX + 2 CO2 + 2 L-Methionine + 2 5'-Deoxyadenosine (R06895, EC 1.3.98.3). Catalysed by oxygen-independent coproporphyrinogen III oxidase: hemN (QE177_00720).
9) Protoporphyrinogen IX => Protoporphyrin. Protoporphyrinogen IX + 3 Quinone <=> Protoporphyrin + 3 Hydroquinone (R09489, EC 1.3.5.3). Catalysed by menaquinone-dependent protoporphyrinogen oxidase: hemG (QE177_11775).
10) Protoporphyrin => Heme. Protoporphyrin + Fe2+ <=> Heme + 2 H+ (R00310, EC 4.98.1.1). Catalysed by protoporphyrin/coproporphyrin ferrochelatase: hemH (QE177_11090).

## Further reactions
- Uroporphyrinogen III => Precorrin 2. 2 S-Adenosyl-L-methionine + Uroporphyrinogen III <=> 2 S-Adenosyl-L-homocysteine + Precorrin 2 (R03194, EC 2.1.1.107). Catalysed by uroporphyrin-III C-methyltransferase: hemX (QE177_00985).
- Coproporphyrin III => Fe-coproporphyrin III. Fe-coproporphyrin III + 2 H+ <=> Coproporphyrin III + Fe2+ (R11329, EC 4.99.1.9). Catalysed by protoporphyrin/coproporphyrin ferrochelatase: hemH.
- Uroporphyrinogen I => Coproporphyrinogen I. Uroporphyrinogen I <=> Coproporphyrinogen I + 4 CO2 (R04972, EC 4.1.1.37). Catalysed by uroporphyrinogen decarboxylase: hemE.
- Fe2+ => Fe3+. Oxygen + 4 Fe2+ + 4 H+ <=> 4 Fe3+ + 2 H2O (R00078, EC 1.16.3.1). Catalysed by bacterioferritin: bfr (QE177_13445).
- Heme => Heme O. Heme + H2O + trans,trans-Farnesyl diphosphate <=> Heme O + Diphosphate (R07411, EC 2.5.1.141). Catalysed by heme o synthase: cyoE (QE177_11265).

## Modules complete in this genome
- Heme biosynthesis, plants and bacteria, glutamate => heme (M00121)
